Ubiquinone biosynthesis in Halobacteriovorax marinus SJ

Class: Cofactor biosynthesis. Proteins placed by automatic annotation (unreviewed entries).

Member: demethylmenaquinone methyltransferase (EC 2.1.1.163). Genes: ubiE (BMS_1663, E1X1B3)
  a 2-demethylmenaquinol + S-adenosyl-L-methionine = a menaquinol + S-adenosyl-L-homocysteine + H(+) [RHEA:42640]
